Purine nucleoside salvage in Streptomyces rubellomurinus

Class: Purine metabolism. Proteins placed by automatic annotation (unreviewed entries).

Member: purine-nucleoside phosphorylase (EC 2.4.2.1). Genes: VM95_09585 (A0A0F2TGF8)
  a purine D-ribonucleoside + phosphate = a purine nucleobase + alpha-D-ribose 1-phosphate [RHEA:19805]
Member: purine-nucleoside phosphorylase (EC 2.4.2.1). Genes: VM95_08055 (A0A0F2TJ71)
  a purine 2'-deoxy-D-ribonucleoside + phosphate = a purine nucleobase + 2-deoxy-alpha-D-ribose 1-phosphate [RHEA:36431]
